Oxidative phosphorylation in Embleya scabrispora

Class: Energy metabolism. Proteins placed by automatic annotation (unreviewed entries).

Member: cytochrome-c oxidase (EC 7.1.1.9). Genes: B4N89_00875 (A0A1T3NS81), B4N89_21885 (A0A1T3P2A1)
  4 Fe(II)-[cytochrome c] + O2 + 8 H(+)(in) = 4 Fe(III)-[cytochrome c] + 2 H2O + 4 H(+)(out) [RHEA:11436]
